Nucleotides and nucleic acids in Streptococcus criceti HS 6
Subsystem of EMBL GEMs Streptococcus criceti HS 6, a genome-scale metabolic model of Streptococcus criceti HS 6. It holds 11 reactions and 4 genes.
The model file names no subsystems; reactions are grouped by the subsystem or pathway that their identifiers have in BiGG, VMH, KEGG or MetaCyc, so a group may be only a fragment of its pathway.

1. 3  nucleotidase  3  AMP, EC 3.1.3.6
   H2O + 3'-AMP -> Adenosine + Phosphate  (cytosol)
   Genes: WP_004228521.1

2. 3  nucleotidase  3  UMP, EC 3.1.3.6
   H2O + 3'-UMP -> Phosphate + Uridine  (cytosol)
   Genes: WP_004228521.1

3. 3  nucleotidase  3  cMP, EC 3.1.3.6
   H2O + 3'-cmp -> Cytidine + Phosphate  (cytosol)
   Genes: WP_004228521.1

4. 3  nucleotidase  guanosine 3  phosphate, EC 3.1.3.6
   H2O + 3'-GMP -> Guanosine + Phosphate  (cytosol)
   Genes: WP_004228521.1

5. Deoxycytidine kinase, EC 2.7.1.145, 2.7.1.213, 2.7.1.74
   ATP + Deoxycytidine -> ADP + DCMP + H+  (cytosol)
   Genes: WP_004228304.1

6. NAD kinase  GTP, EC 2.7.1.23
   GTP + NAD+ -> GDP + H+ + NADP+  (cytosol)
   Genes: WP_004228404.1

7. NAD kinase  dATP, EC 2.7.1.23
   DATP + NAD+ -> DADP + H+ + NADP+  (cytosol)
   Genes: WP_004228404.1

8. NAD kinase  dGTP, EC 2.7.1.23
   DGTP + NAD+ -> DGDP + H+ + NADP+  (cytosol)
   Genes: WP_004228404.1

9. NAD kinase  dCTP, EC 2.7.1.23
   DCTP + NAD+ -> DCDP + H+ + NADP+  (cytosol)
   Genes: WP_004228404.1

10. NAD kinase  dTTP, EC 2.7.1.23
   DTTP + NAD+ -> DTDP + H+ + NADP+  (cytosol)
   Genes: WP_004228404.1

11. Phosphoribosylaminoimidazole synthetase, EC 6.3.3.1
   ATP + 2-(Formamido)-N1-(5-phospho-D-ribosyl)acetamidine -> ADP + 5-amino-1-(5-phospho-D-ribosyl)imidazole + H+ + Phosphate  (cytosol)
   Genes: WP_004228870.1

Genes: WP_004228521.1, WP_004228304.1, WP_004228404.1, WP_004228870.1